Biosynthesis of unsaturated fatty acids - Oryx dammah (scimitar-horned oryx)
KEGG pathway oda01040
Organism: Oryx dammah (scimitar-horned oryx) (Eukaryotes > Animals > Mammals > Artiodactyla)
Genes are placed on KEGG's reference pathway by orthology. The organism may not use every step.
Class: Metabolism > Lipid metabolism

beta-Oxidation, peroxisome, VLCFA (module M00861, complete in this genome):
1) (6Z,9Z,12Z,15Z,18Z,21Z)-Tetracosahexaenoyl-CoA => (2E,6Z,9Z,12Z,15Z,18Z,21Z)-Tetracosaheptaenoyl-CoA. (6Z,9Z,12Z,15Z,18Z,21Z)-Tetracosahexaenoyl-CoA + Oxygen <=> (2E,6Z,9Z,12Z,15Z,18Z,21Z)-Tetracosaheptaenoyl-CoA + Hydrogen peroxide (R07934, EC 1.3.3.6). Catalysed by acyl-CoA oxidase: ACOX3 (120861803), ACOX1 (120866737).
2) (2E,6Z,9Z,12Z,15Z,18Z,21Z)-Tetracosaheptaenoyl-CoA => (3R,6Z,9Z,12Z,15Z,18Z,21Z)-3-Hydroxytetracosahexaenoyl-CoA. (3R,6Z,9Z,12Z,15Z,18Z,21Z)-3-Hydroxytetracosahexaenoyl-CoA <=> (2E,6Z,9Z,12Z,15Z,18Z,21Z)-Tetracosaheptaenoyl-CoA + H2O (R07935, EC 4.2.1.119). Catalysed by (3R)-3-hydroxyacyl-CoA dehydrogenase / 3a,7a,12a-trihydroxy-5b-cholest-24-enoyl-CoA hydratase / enoyl-CoA hydratase 2: HSD17B4 (120864671).
3) (3R,6Z,9Z,12Z,15Z,18Z,21Z)-3-Hydroxytetracosahexaenoyl-CoA => (6Z,9Z,12Z,15Z,18Z,21Z)-3-Oxotetracosahexaenoyl-CoA. (3R,6Z,9Z,12Z,15Z,18Z,21Z)-3-Hydroxytetracosahexaenoyl-CoA + NAD+ <=> (6Z,9Z,12Z,15Z,18Z,21Z)-3-Oxotetracosahexaenoyl-CoA + NADH + H+ (R07936, EC 1.1.1.-). Catalysed by (3R)-3-hydroxyacyl-CoA dehydrogenase / 3a,7a,12a-trihydroxy-5b-cholest-24-enoyl-CoA hydratase / enoyl-CoA hydratase 2: HSD17B4.
4) (6Z,9Z,12Z,15Z,18Z,21Z)-3-Oxotetracosahexaenoyl-CoA => (4Z,7Z,10Z,13Z,16Z,19Z)-Docosahexaenoyl-CoA. (4Z,7Z,10Z,13Z,16Z,19Z)-Docosahexaenoyl-CoA + Acetyl-CoA <=> CoA + (6Z,9Z,12Z,15Z,18Z,21Z)-3-Oxotetracosahexaenoyl-CoA (R07937, EC 2.3.1.16, 2.3.1.176). Catalysed by acetyl-CoA acyltransferase 1: ACAA1 (120867826); sterol carrier protein 2: SCP2 (120856133).
5) New starting compound: (6Z,9Z,12Z,15Z,18Z)-Tetracosapentaenoyl-CoA => (2E,6Z,9Z,12Z,15Z,18Z)-Tetracosahexaenoyl-CoA. (6Z,9Z,12Z,15Z,18Z)-Tetracosapentaenoyl-CoA + Oxygen <=> (2E,6Z,9Z,12Z,15Z,18Z)-Tetracosahexaenoyl-CoA + Hydrogen peroxide (R07950, EC 1.3.3.6). Catalysed by acyl-CoA oxidase: ACOX3, ACOX1.
6) (2E,6Z,9Z,12Z,15Z,18Z)-Tetracosahexaenoyl-CoA => (3R,6Z,9Z,12Z,15Z,18Z)-3-Hydroxytetracosapentaenoyl-CoA. (3R,6Z,9Z,12Z,15Z,18Z)-3-Hydroxytetracosapentaenoyl-CoA <=> (2E,6Z,9Z,12Z,15Z,18Z)-Tetracosahexaenoyl-CoA + H2O (R07951, EC 4.2.1.119). Catalysed by (3R)-3-hydroxyacyl-CoA dehydrogenase / 3a,7a,12a-trihydroxy-5b-cholest-24-enoyl-CoA hydratase / enoyl-CoA hydratase 2: HSD17B4.
7) (3R,6Z,9Z,12Z,15Z,18Z)-3-Hydroxytetracosapentaenoyl-CoA => (6Z,9Z,12Z,15Z,18Z)-3-Oxotetracosapentaenoyl-CoA. (3R,6Z,9Z,12Z,15Z,18Z)-3-Hydroxytetracosapentaenoyl-CoA + NAD+ <=> (6Z,9Z,12Z,15Z,18Z)-3-Oxotetracosapentaenoyl-CoA + NADH + H+ (R07952, EC 1.1.1.-). Catalysed by (3R)-3-hydroxyacyl-CoA dehydrogenase / 3a,7a,12a-trihydroxy-5b-cholest-24-enoyl-CoA hydratase / enoyl-CoA hydratase 2: HSD17B4.
8) (6Z,9Z,12Z,15Z,18Z)-3-Oxotetracosapentaenoyl-CoA => (4Z,7Z,10Z,13Z,16Z)-Docosapentaenoyl-CoA. (4Z,7Z,10Z,13Z,16Z)-Docosapentaenoyl-CoA + Acetyl-CoA <=> CoA + (6Z,9Z,12Z,15Z,18Z)-3-Oxotetracosapentaenoyl-CoA (R07953, EC 2.3.1.16, 2.3.1.176). Catalysed by acetyl-CoA acyltransferase 1: ACAA1; sterol carrier protein 2: SCP2.

Further reactions:
(4Z,7Z,10Z,13Z,16Z,19Z)-Docosahexaenoyl-CoA => (4Z,7Z,10Z,13Z,16Z,19Z)-Docosahexaenoic acid. (4Z,7Z,10Z,13Z,16Z,19Z)-Docosahexaenoyl-CoA + H2O <=> CoA + (4Z,7Z,10Z,13Z,16Z,19Z)-Docosahexaenoic acid (R08180, EC 3.1.2.2). Catalysed by acyl-coenzyme A thioesterase 1/2/4: 120853598, 120853599, 120853601.
Palmitoyl-CoA => Hexadecanoic acid. Palmitoyl-CoA + H2O <=> CoA + Hexadecanoic acid (R01274, EC 3.1.2.2). Catalysed by acyl-coenzyme A thioesterase 1/2/4: 120853598, 120853599, 120853601; acyl-coenzyme A thioesterase 7: ACOT7 (120880143).
Palmitoyl-CoA => 3-Oxostearoyl-CoA + CO2 + CoA. Malonyl-CoA + Palmitoyl-CoA <=> 3-Oxostearoyl-CoA + CoA + CO2 (R07758, EC 2.3.1.199). Catalysed by elongation of very long chain fatty acids protein 6: ELOVL6 (120861721).
3-Oxostearoyl-CoA + NADPH + H+ => NADP+ + 3-Hydroxyoctadecanoyl-CoA. 3-Oxostearoyl-CoA + NADPH + H+ <=> 3-Hydroxyoctadecanoyl-CoA + NADP+ (R07759, EC 1.1.1.330). Catalysed by 17beta-estradiol 17-dehydrogenase / very-long-chain 3-oxoacyl-CoA reductase: 120872318, HSD17B12 (120876903).
3-Hydroxyoctadecanoyl-CoA => (2E)-Octadecenoyl-CoA. 3-Hydroxyoctadecanoyl-CoA <=> (2E)-Octadecenoyl-CoA + H2O (R07760, EC 4.2.1.134). Catalysed by very-long-chain (3R)-3-hydroxyacyl-CoA dehydratase: HACD3 (120852539), HACD4 (120862269), HACD1 (120869041), HACD2 (120870695).
NADPH + H+ + (2E)-Octadecenoyl-CoA => Stearoyl-CoA. (2E)-Octadecenoyl-CoA + NADPH + H+ <=> Stearoyl-CoA + NADP+ (R07761, EC 1.3.1.93). Catalysed by very-long-chain enoyl-CoA reductase: TECR (120864104).
Stearoyl-CoA => Oleoyl-CoA. Stearoyl-CoA + 2 Ferrocytochrome b5 + Oxygen + 2 H+ <=> Oleoyl-CoA + 2 Ferricytochrome b5 + 2 H2O (R02222, EC 1.14.19.1). Catalysed by stearoyl-CoA desaturase (Delta-9 desaturase): SCD5 (120861510), SCD (120873536).
Oleoyl-CoA => (9Z)-Octadecenoic acid. Oleoyl-CoA + H2O <=> CoA + (9Z)-Octadecenoic acid (R08176, EC 3.1.2.2). Catalysed by acyl-coenzyme A thioesterase 1/2/4: 120853598, 120853599, 120853601; acyl-coenzyme A thioesterase 7: ACOT7.
Linoleoyl-CoA => gamma-Linolenoyl-CoA. Linoleoyl-CoA + 2 Ferrocytochrome b5 + Oxygen + 2 H+ <=> gamma-Linolenoyl-CoA + 2 Ferricytochrome b5 + 2 H2O (R03814, EC 1.14.19.3). Catalysed by acyl-CoA 6-desaturase (Delta-6 desaturase): FADS2 (120874547).
gamma-Linolenoyl-CoA => (6Z,9Z,12Z)-Octadecatrienoic acid. gamma-Linolenoyl-CoA + H2O <=> CoA + (6Z,9Z,12Z)-Octadecatrienoic acid (R08181, EC 3.1.2.2). Catalysed by acyl-coenzyme A thioesterase 1/2/4: 120853598, 120853599, 120853601; acyl-coenzyme A thioesterase 7: ACOT7.
Linoleoyl-CoA => Linoleate. Linoleoyl-CoA + H2O <=> CoA + Linoleate (R08177, EC 3.1.2.2). Catalysed by acyl-coenzyme A thioesterase 1/2/4: 120853598, 120853599, 120853601; acyl-coenzyme A thioesterase 7: ACOT7.
(9Z,12Z,15Z)-Octadecatrienoyl-CoA => (6Z,9Z,12Z,15Z)-Octadecatetraenoyl-CoA. (9Z,12Z,15Z)-Octadecatrienoyl-CoA + 2 Ferrocytochrome b5 + Oxygen + 2 H+ <=> (6Z,9Z,12Z,15Z)-Octadecatetraenoyl-CoA + 2 Ferricytochrome b5 + 2 H2O (R07933, EC 1.14.19.3). Catalysed by acyl-CoA 6-desaturase (Delta-6 desaturase): FADS2.
(9Z,12Z,15Z)-Octadecatrienoyl-CoA => (9Z,12Z,15Z)-Octadecatrienoic acid. (9Z,12Z,15Z)-Octadecatrienoyl-CoA + H2O <=> CoA + (9Z,12Z,15Z)-Octadecatrienoic acid (R08178, EC 3.1.2.2). Catalysed by acyl-coenzyme A thioesterase 1/2/4: 120853598, 120853599, 120853601; acyl-coenzyme A thioesterase 7: ACOT7.
Oleoyl-CoA => (6Z,9Z)-Octadecadienoyl-CoA. Oleoyl-CoA + 2 Ferrocytochrome b5 + Oxygen + 2 H+ <=> (6Z,9Z)-Octadecadienoyl-CoA + 2 Ferricytochrome b5 + 2 H2O (R12167, EC 1.14.19.3). Catalysed by acyl-CoA 6-desaturase (Delta-6 desaturase): FADS2.
Stearoyl-CoA => Octadecanoic acid. Stearoyl-CoA + H2O <=> CoA + Octadecanoic acid (R08174, EC 3.1.2.2). Catalysed by acyl-coenzyme A thioesterase 1/2/4: 120853598, 120853599, 120853601; acyl-coenzyme A thioesterase 7: ACOT7.
Eicosanoyl-CoA => Icosanoic acid. Eicosanoyl-CoA + H2O <=> CoA + Icosanoic acid (R08175, EC 3.1.2.2). Catalysed by acyl-coenzyme A thioesterase 1/2/4: 120853598, 120853599, 120853601.
(9Z,12Z,15Z,18Z,21Z)-Tetracosapentaenoyl-CoA => (6Z,9Z,12Z,15Z,18Z,21Z)-Tetracosahexaenoyl-CoA. (9Z,12Z,15Z,18Z,21Z)-Tetracosapentaenoyl-CoA + 2 Ferrocytochrome b5 + Oxygen + 2 H+ <=> (6Z,9Z,12Z,15Z,18Z,21Z)-Tetracosahexaenoyl-CoA + 2 Ferricytochrome b5 + 2 H2O (R11110, EC 1.14.19.3). Catalysed by acyl-CoA 6-desaturase (Delta-6 desaturase): FADS2.
(9Z,12Z,15Z,18Z)-Tetracosatetraenoyl-CoA => (6Z,9Z,12Z,15Z,18Z)-Tetracosapentaenoyl-CoA. (9Z,12Z,15Z,18Z)-Tetracosatetraenoyl-CoA + 2 Ferrocytochrome b5 + Oxygen + 2 H+ <=> (6Z,9Z,12Z,15Z,18Z)-Tetracosapentaenoyl-CoA + 2 Ferricytochrome b5 + 2 H2O (R11111, EC 1.14.19.3). Catalysed by acyl-CoA 6-desaturase (Delta-6 desaturase): FADS2.
Icosenoyl-CoA => (8Z,11Z)-Icosadienoyl-CoA. Icosenoyl-CoA + 2 Ferrocytochrome b5 + Oxygen + 2 H+ <=> (8Z,11Z)-Icosadienoyl-CoA + 2 Ferricytochrome b5 + 2 H2O (R12168, EC 1.14.19.3). Catalysed by acyl-CoA 6-desaturase (Delta-6 desaturase): FADS2.
(8Z,11Z)-Icosadienoyl-CoA => (5Z,8Z,11Z)-Icosatrienoyl-CoA. (8Z,11Z)-Icosadienoyl-CoA + 2 Ferrocytochrome b5 + Oxygen + 2 H+ <=> (5Z,8Z,11Z)-Icosatrienoyl-CoA + 2 Ferricytochrome b5 + 2 H2O (R12169, EC 1.14.19.44). Catalysed by acyl-CoA (8-3)-desaturase (Delta-5 desaturase): FADS1 (120874548).
(11Z,14Z,17Z)-Icosatrienoyl-CoA => (8Z,11Z,14Z,17Z)-Icosatetraenoyl-CoA. (11Z,14Z,17Z)-Icosatrienoyl-CoA + 2 Ferrocytochrome b5 + Oxygen + 2 H+ <=> (8Z,11Z,14Z,17Z)-Icosatetraenoyl-CoA + 2 Ferricytochrome b5 + 2 H2O (R12170, EC 1.14.19.3). Catalysed by acyl-CoA 6-desaturase (Delta-6 desaturase): FADS2.
(8Z,11Z,14Z,17Z)-Icosatetraenoyl-CoA => (5Z,8Z,11Z,14Z,17Z)-Icosapentaenoyl-CoA. (8Z,11Z,14Z,17Z)-Icosatetraenoyl-CoA + 2 Ferrocytochrome b5 + Oxygen + 2 H+ <=> (5Z,8Z,11Z,14Z,17Z)-Icosapentaenoyl-CoA + 2 Ferricytochrome b5 + 2 H2O (R11060, EC 1.14.19.44). Catalysed by acyl-CoA (8-3)-desaturase (Delta-5 desaturase): FADS1.
(5Z,8Z,11Z,14Z,17Z)-Icosapentaenoyl-CoA => (5Z,8Z,11Z,14Z,17Z)-Icosapentaenoic acid. (5Z,8Z,11Z,14Z,17Z)-Icosapentaenoyl-CoA + H2O <=> CoA + (5Z,8Z,11Z,14Z,17Z)-Icosapentaenoic acid (R08179, EC 3.1.2.2). Catalysed by acyl-coenzyme A thioesterase 1/2/4: 120853598, 120853599, 120853601.
(11Z,14Z)-Icosadienoyl-CoA => 8,11,14-Eicosatrienoyl-CoA. (11Z,14Z)-Icosadienoyl-CoA + 2 Ferrocytochrome b5 + Oxygen + 2 H+ <=> 8,11,14-Eicosatrienoyl-CoA + 2 Ferricytochrome b5 + 2 H2O (R12171, EC 1.14.19.3). Catalysed by acyl-CoA 6-desaturase (Delta-6 desaturase): FADS2.
8,11,14-Eicosatrienoyl-CoA => Dihomo-gamma-linolenate. 8,11,14-Eicosatrienoyl-CoA + H2O <=> CoA + Dihomo-gamma-linolenate (R08182, EC 3.1.2.2). Catalysed by acyl-coenzyme A thioesterase 1/2/4: 120853598, 120853599, 120853601.
8,11,14-Eicosatrienoyl-CoA => Arachidonyl-CoA. 8,11,14-Eicosatrienoyl-CoA + 2 Ferrocytochrome b5 + Oxygen + 2 H+ <=> Arachidonyl-CoA + 2 Ferricytochrome b5 + 2 H2O (R11059, EC 1.14.19.44). Catalysed by acyl-CoA (8-3)-desaturase (Delta-5 desaturase): FADS1.
Arachidonyl-CoA => Arachidonate. Arachidonyl-CoA + H2O <=> CoA + Arachidonate (R08183, EC 3.1.2.2). Catalysed by acyl-coenzyme A thioesterase 1/2/4: 120853598, 120853599, 120853601.
Palmitoyl-CoA => Sapienoyl-CoA. Palmitoyl-CoA + 2 Ferrocytochrome b5 + Oxygen + 2 H+ <=> Sapienoyl-CoA + 2 Ferricytochrome b5 + 2 H2O (R12172, EC 1.14.19.3). Catalysed by acyl-CoA 6-desaturase (Delta-6 desaturase): FADS2.
Palmitoyl-CoA => Palmitoleoyl-CoA. Palmitoyl-CoA + 2 Ferrocytochrome b5 + Oxygen + 2 H+ <=> Palmitoleoyl-CoA + 2 Ferricytochrome b5 + 2 H2O (R12173, EC 1.14.19.1). Catalysed by stearoyl-CoA desaturase (Delta-9 desaturase): SCD5, SCD.

Other genes on the map:
120863959: bile acid-CoA:amino acid N-acyltransferase [K00659; EC 2.3.1.65, 3.1.2.27, 3.1.2.2]
ELOVL2 (120869909): elongation of very long chain fatty acids protein 2 [K10205; EC 2.3.1.199]
ELOVL5 (120870010): elongation of very long chain fatty acids protein 5 [K10244; EC 2.3.1.199]
ELOVL1 (120856284): elongation of very long chain fatty acids protein 1 [K10247; EC 2.3.1.199]
ELOVL3 (120873564): elongation of very long chain fatty acids protein 3 [K10248; EC 2.3.1.199]
120857778: elongation of very long chain fatty acids protein 4-like [K10249; EC 2.3.1.199]
ELOVL4 (120862914): elongation of very long chain fatty acids protein 4 [K10249; EC 2.3.1.199]
ELOVL7 (120879549): elongation of very long chain fatty acids protein 7 [K10250; EC 2.3.1.199]

Modules complete in this genome:
Fatty acid elongation in endoplasmic reticulum (M00415)
beta-Oxidation, peroxisome, VLCFA (M00861)
